A KEGG organism pathway
Organism: Juglans regia (English walnut) (Eukaryotes > Plants > Eudicots > Walnut family)
Genes are placed on KEGG's reference pathway by orthology. The organism may not use every step.

[Reactions]
L-Cysteate => Taurine. L-Cysteate <=> Taurine + CO2 (R01682, EC 4.1.1.15). Catalysed by glutamate decarboxylase: 108988130, 108993168, 108997089, 109012088.
Taurine => 5-L-Glutamyl-taurine. (5-L-Glutamyl)-peptide + Taurine <=> Peptide + 5-L-Glutamyl-taurine (R01687, EC 2.3.2.2). Catalysed by gamma-glutamyltranspeptidase / glutathione hydrolase / leukotriene-C4 hydrolase: 109004134, 109010110, 109010233.
3-Sulfino-L-alanine => Hypotaurine. 3-Sulfino-L-alanine <=> Hypotaurine + CO2 (R02466, EC 4.1.1.15). Catalysed by glutamate decarboxylase: 108988130, 108993168, 108997089, 109012088.
Hypotaurine => Taurine. Hypotaurine + NADPH + H+ + Oxygen <=> Taurine + NADP+ + H2O (R12959, EC 1.8.1.-). Catalysed by dimethylaniline monooxygenase (N-oxide forming) / hypotaurine monooxygenase: 108982154, 108988574, 108991096, 109010203, 118344284.

The pathway described above: Taurine and hypotaurine metabolism - Juglans regia (English walnut)
KEGG pathway jre00430
Class: Metabolism > Metabolism of other amino acids
